Murein Biosynthesis in Halomonas lutea DSM 23508
Subsystem of EMBL GEMs Halomonas lutea DSM 23508, a genome-scale metabolic model of Halomonas lutea DSM 23508. It holds 11 reactions and 8 genes.
The model file names no subsystems; reactions are grouped by the subsystem or pathway that their identifiers have in BiGG, VMH, KEGG or MetaCyc, so a group may be only a fragment of its pathway.

1. Murein D,D-carboxypeptidase (murein5p3p) (periplasm), EC 3.4.16.4
   H2O + Two linked disacharide pentapeptide and tripeptide murein units (uncrosslinked, middle of chain) → D-Alanine + Two linked disacharide tetrapeptide and tripeptide murein units (uncrosslinked, middle of chain)  (periplasm)
   Genes: WP_019017102.1 or WP_019017340.1 or WP_019018013.1

2. Murein L,D-carboxypeptidase (murein4p3p) (periplasm), EC 3.4.17.13
   H2O + Two linked disacharide tetrapeptide and tripeptide murein units (uncrosslinked, middle of chain) → D-Alanine + Two linked disacharide tripeptide murein units (uncrosslinked, middle of chain)  (periplasm)

3. Murein polymerizing transglycosylase
   2 Undecaprenyl-diphospho-N-acetylmuramoyl-(N-acetylglucosamine)-L-ala-D-glu-meso-2,6-diaminopimeloyl-D-ala-D-ala [cytosol] → 2 H+ [cytosol] + 2 Undecaprenyl diphosphate [cytosol] + Two linked disacharide pentapeptide murein units (uncrosslinked, middle of chain) [periplasm]
   Genes: WP_019017100.1 or (WP_019017100.1 and WP_019020261.1)

4. Murein crosslinking transpeptidase 1A:(A2pm->D-ala) (periplasm)
   Two linked disacharide pentapeptide murein units (uncrosslinked, middle of chain) → D-Alanine + Two disacharide linked murein units, pentapeptide crosslinked tetrapeptide (A2pm->D-ala) (middle of chain)  (periplasm)
   Genes: WP_019017100.1 or WP_019018009.1 or WP_019018187.1

5. Murein D,D-carboxypeptidase (murein5px4p) (periplasm), EC 3.4.16.4
   H2O + Two disacharide linked murein units, pentapeptide crosslinked tetrapeptide (A2pm->D-ala) (middle of chain) → D-Alanine + Two disacharide linked murein units, tetrapeptide corsslinked tetrapeptide (A2pm->D-ala) (middle of chain)  (periplasm)
   Genes: WP_019017102.1 or WP_019017340.1 or WP_019018013.1

6. Murein crosslinking transpeptidase 1B:(A2pm->A2pm) (periplasm)
   Two linked disacharide pentapeptide murein units (uncrosslinked, middle of chain) → D-Alanyl-D-alanine + Two disacharide linked murein units, pentapeptide corsslinked tripeptide (A2pm->A2pm) (middle of chain)  (periplasm)
   Genes: WP_019017100.1

7. Murein D,D-carboxypeptidase (murein5p5p) (periplasm), EC 3.4.16.4
   H2O + Two linked disacharide pentapeptide murein units (uncrosslinked, middle of chain) → D-Alanine + Two linked disacharide pentapeptide and tetrapeptide murein units (uncrosslinked, middle of chain)  (periplasm)
   Genes: WP_019017102.1 or WP_019017340.1 or WP_019018013.1

8. Murein D,D-carboxypeptidase (murein5p4p) (periplasm), EC 3.4.16.4
   H2O + Two linked disacharide pentapeptide and tetrapeptide murein units (uncrosslinked, middle of chain) → D-Alanine + Two linked disacharide tetrapeptide murein units (uncrosslinked, middle of chain)  (periplasm)
   Genes: WP_019017102.1 or WP_019017340.1 or WP_019018013.1

9. Murein polymerizing transglycosylase 2 (three linked units)
   Undecaprenyl-diphospho-N-acetylmuramoyl-(N-acetylglucosamine)-L-ala-D-glu-meso-2,6-diaminopimeloyl-D-ala-D-ala [cytosol] + Two linked disacharide pentapeptide murein units (uncrosslinked, middle of chain) [periplasm] → H+ [cytosol] + Undecaprenyl diphosphate [cytosol] + Three linked disacharide pentapeptide murein units (uncrosslinked, middle of chain) [periplasm]
   Genes: WP_019016858.1 or WP_019017100.1 or (WP_019017100.1 and WP_019020261.1)

10. Murein crosslinking transpeptidase 1A:(A2pm->D-ala) (periplasm)
   Three linked disacharide pentapeptide murein units (uncrosslinked, middle of chain) → 2 D-Alanine + Three disacharide linked murein units (pentapeptide crosslinked tetrapeptide (A2pm->D-ala) tetrapeptide corsslinked tetrapeptide (A2pm->D-ala)) (middle of chain)  (periplasm)
   Genes: WP_019017100.1 or WP_019018009.1 or WP_019018187.1

11. Murein D,D-carboxypeptidase (murein5px4px4p) (periplasm), EC 3.4.16.4
   H2O + Three disacharide linked murein units (pentapeptide crosslinked tetrapeptide (A2pm->D-ala) tetrapeptide corsslinked tetrapeptide (A2pm->D-ala)) (middle of chain) → D-Alanine + Three disacharide linked murein units (tetrapeptide crosslinked tetrapeptide (A2pm->D-ala) & tetrapeptide corsslinked tetrapeptide (A2pm->D-ala)) (middle of chain)  (periplasm)
   Genes: WP_019017102.1 or WP_019017340.1 or WP_019018013.1

Genes: WP_019017100.1, WP_019018009.1, WP_019018187.1, WP_019017102.1, WP_019017340.1, WP_019018013.1, WP_019020261.1, WP_019016858.1